# Phenylalanine, tyrosine and tryptophan biosynthesis - Roseinatronobacter bogoriensis subsp. barguzinensis
KEGG pathway rbg00400
Organism: Roseinatronobacter bogoriensis subsp. barguzinensis (Prokaryotes > Bacteria > Alphaproteobacteria > Roseinatronobacter)
Genes are placed on KEGG's reference pathway by orthology. The organism may not use every step.
Class: Metabolism > Amino acid metabolism

[Shikimate pathway, phosphoenolpyruvate + erythrose-4P => chorismate (module M00022, complete in this genome)]
1. Phosphoenolpyruvate + D-Erythrose 4-phosphate => 2-Dehydro-3-deoxy-D-arabino-heptonate 7-phosphate. Phosphoenolpyruvate + D-Erythrose 4-phosphate + H2O <=> 2-Dehydro-3-deoxy-D-arabino-heptonate 7-phosphate + Orthophosphate (R01826, EC 2.5.1.54). Catalysed by 3-deoxy-7-phosphoheptulonate synthase: BG454_10230.
2. 2-Dehydro-3-deoxy-D-arabino-heptonate 7-phosphate => 3-Dehydroquinate. 2-Dehydro-3-deoxy-D-arabino-heptonate 7-phosphate <=> 3-Dehydroquinate + Orthophosphate (R03083, EC 4.2.3.4). Catalysed by 3-dehydroquinate synthase: BG454_12790.
3. 3-Dehydroquinate <=> 3-Dehydroshikimate. 3-Dehydroquinate <=> 3-Dehydroshikimate + H2O (R03084, EC 4.2.1.10). Catalysed by 3-dehydroquinate dehydratase II: aroQ (BG454_03235).
4. 3-Dehydroshikimate <=> Shikimate. Shikimate + NADP+ <=> 3-Dehydroshikimate + NADPH + H+ (R02413, EC 1.1.1.25). Catalysed by shikimate dehydrogenase: BG454_01665.
5. Shikimate => Shikimate 3-phosphate. ATP + Shikimate <=> ADP + Shikimate 3-phosphate (R02412, EC 2.7.1.71). Catalysed by shikimate kinase: BG454_12795.
6. Shikimate 3-phosphate <=> 5-O-(1-Carboxyvinyl)-3-phosphoshikimate. Phosphoenolpyruvate + Shikimate 3-phosphate <=> Orthophosphate + 5-O-(1-Carboxyvinyl)-3-phosphoshikimate (R03460, EC 2.5.1.19). Catalysed by 3-phosphoshikimate 1-carboxyvinyltransferase: aroA (BG454_07910).
7. 5-O-(1-Carboxyvinyl)-3-phosphoshikimate => Chorismate. 5-O-(1-Carboxyvinyl)-3-phosphoshikimate <=> Chorismate + Orthophosphate (R01714, EC 4.2.3.5). Catalysed by chorismate synthase: BG454_01555.

[Tryptophan biosynthesis, chorismate => tryptophan (module M00023, complete in this genome)]
1. Chorismate => Anthranilate. Chorismate + Ammonia <=> Anthranilate + Pyruvate + H2O (R00985, EC 4.1.3.27). Catalysed by anthranilate synthase component I: BG454_09975; anthranilate synthase component II: BG454_05955. Alternatively: Chorismate + L-Glutamine <=> Anthranilate + Pyruvate + L-Glutamate (R00986, EC 4.1.3.27). Catalysed by anthranilate synthase component I: BG454_09975; anthranilate synthase component II: BG454_05955.
2. Anthranilate <=> N-(5-Phospho-D-ribosyl)anthranilate. N-(5-Phospho-D-ribosyl)anthranilate + Diphosphate <=> Anthranilate + 5-Phospho-alpha-D-ribose 1-diphosphate (R01073, EC 2.4.2.18). Catalysed by anthranilate phosphoribosyltransferase: trpD (BG454_05950).
3. N-(5-Phospho-D-ribosyl)anthranilate <=> 1-(2-Carboxyphenylamino)-1-deoxy-D-ribulose 5-phosphate (R03509, EC 5.3.1.24). Catalysed by phosphoribosylanthranilate isomerase: BG454_10065.
4. 1-(2-Carboxyphenylamino)-1-deoxy-D-ribulose 5-phosphate <=> Indoleglycerol phosphate. 1-(2-Carboxyphenylamino)-1-deoxy-D-ribulose 5-phosphate <=> Indoleglycerol phosphate + CO2 + H2O (R03508, EC 4.1.1.48). Catalysed by indole-3-glycerol phosphate synthase: BG454_05945.
5. Indoleglycerol phosphate <=> L-Tryptophan. L-Serine + Indoleglycerol phosphate <=> L-Tryptophan + D-Glyceraldehyde 3-phosphate + H2O (R02722, EC 4.2.1.20). Catalysed by tryptophan synthase alpha chain: BG454_16440; tryptophan synthase beta chain: trpB (BG454_11080).

[Phenylalanine biosynthesis, chorismate => phenylpyruvate => phenylalanine (module M00024, partly present)]
1. Chorismate <=> Prephenate (R01715, EC 5.4.99.5). Catalysed by chorismate mutase: BG454_07890.
2. Prephenate => Phenylpyruvate. Prephenate <=> Phenylpyruvate + H2O + CO2 (R01373, EC 4.2.1.51). Catalysed by prephenate dehydratase: BG454_16165.
3. Phenylpyruvate <=> L-Phenylalanine. L-Phenylalanine + 2-Oxoglutarate <=> Phenylpyruvate + L-Glutamate (R00694, EC 2.6.1.1, 2.6.1.9). Catalysed by aspartate aminotransferase: BG454_13795; aspartate aminotransferase: BG454_14315; histidinol-phosphate aminotransferase: BG454_01245, BG454_14795.

[Further reactions]
  Prephenate <=> 3-(4-Hydroxyphenyl)pyruvate. Prephenate + NAD+ <=> 3-(4-Hydroxyphenyl)pyruvate + CO2 + NADH + H+ (R01728, EC 1.3.1.12). Catalysed by cyclohexadieny/prephenate dehydrogenase: BG454_01240.
  3-(4-Hydroxyphenyl)pyruvate <=> L-Tyrosine. L-Tyrosine + 2-Oxoglutarate <=> 3-(4-Hydroxyphenyl)pyruvate + L-Glutamate (R00734, EC 2.6.1.1, 2.6.1.9). Catalysed by aspartate aminotransferase: BG454_13795; aspartate aminotransferase: BG454_14315; histidinol-phosphate aminotransferase: BG454_01245, BG454_14795.
  L-Arogenate => L-Tyrosine. L-Arogenate + NAD+ <=> L-Tyrosine + CO2 + NADH + H+ (R00732, EC 1.3.1.43). Catalysed by cyclohexadieny/prephenate dehydrogenase: BG454_01240.
  L-Arogenate => L-Phenylalanine. L-Arogenate <=> L-Phenylalanine + H2O + CO2 (R00691, EC 4.2.1.51). Catalysed by prephenate dehydratase: BG454_16165.
  3-Dehydroshikimate => 3,4-Dihydroxybenzoate. 3-Dehydroshikimate <=> 3,4-Dihydroxybenzoate + H2O (R01627, EC 4.2.1.118). Catalysed by 3-dehydroshikimate dehydratase: BG454_02295.
  Shikimate <=> 3-Dehydroshikimate. Shikimate + NAD+ <=> 3-Dehydroshikimate + NADH + H+ (R06847, EC 1.1.1.24). Catalysed by quinate/shikimate dehydrogenase (NAD+): BG454_02255.
  Indoleglycerol phosphate <=> Indole. Indoleglycerol phosphate <=> Indole + D-Glyceraldehyde 3-phosphate (R02340, EC 4.2.1.20). Catalysed by tryptophan synthase alpha chain: BG454_16440; tryptophan synthase beta chain: trpB.
  Indole => L-Tryptophan. L-Serine + Indole <=> L-Tryptophan + H2O (R00674, EC 4.2.1.20). Catalysed by tryptophan synthase alpha chain: BG454_16440; tryptophan synthase beta chain: trpB.
  Quinate <=> 3-Dehydroquinate. Quinate + NAD+ <=> 3-Dehydroquinate + NADH + H+ (R01872, EC 1.1.1.24). Catalysed by quinate/shikimate dehydrogenase (NAD+): BG454_02255.

[Modules complete in this genome]
  Shikimate pathway, phosphoenolpyruvate + erythrose-4P => chorismate (M00022)
  Tryptophan biosynthesis, chorismate => tryptophan (M00023)
